Organism: Colwellia chukchiensis. Proteins placed by automatic annotation (unreviewed entries).

Sub-pathway: sulfite from sulfate
Step 1 of 3: sulfate adenylyltransferase (EC 2.7.7.4). Genes: cysD (SAMN05216262_101414, A0A1H7H8J3), cysN (SAMN05216262_101413, A0A1H7HAJ0)
  sulfate + ATP + H(+) = adenosine 5'-phosphosulfate + diphosphate [RHEA:18133]
Step 2 of 3: adenylyl-sulfate kinase (EC 2.7.1.25). Genes: cysC (SAMN05216262_101411, A0A1H7H6D7)
  adenosine 5'-phosphosulfate + ATP = 3'-phosphoadenylyl sulfate + ADP + H(+) [RHEA:24152]
Step 3 of 3: phosphoadenylyl-sulfate reductase (thioredoxin) (EC 1.8.4.8). Genes: cysH (SAMN05216262_1076, A0A1H7N2Q4)
  [thioredoxin]-disulfide + sulfite + adenosine 3',5'-bisphosphate + 2 H(+) = [thioredoxin]-dithiol + 3'-phosphoadenylyl sulfate [RHEA:11724]

Sub-pathway: hydrogen sulfide from sulfite (NADPH route)
Step 1 of 1: assimilatory sulfite reductase (NADPH) (EC 1.8.1.2). Genes: SAMN05216262_1074 (A0A1H7N1Q6), cysI (SAMN05216262_1075, A0A1H7N247)
  hydrogen sulfide + 3 NADP(+) + 3 H2O = sulfite + 3 NADPH + 4 H(+) [RHEA:13801]

Pathway: hydrogen sulfide biosynthesis (sulfur metabolism) in Colwellia chukchiensis.
